TFR2
Organism: Callithrix jacchus

Ligands in cell-cell communication lists:
1. RGMA: listed by ConnectomeDB2025; inferred from the human pair; PMID 22728873
2. TF: listed by ConnectomeDB2025; inferred from the human pair; PMID 11027676